C5-Branched dibasic acid metabolism - Paramicrobacterium salitolerans CJ85
KEGG pathway psae00660
Organism: Paramicrobacterium salitolerans CJ85
Projected from a reference pathway through KEGG orthologs, so not all of it need apply to this organism.
Only part of this genome's gene assignments is listed here.
Class: Metabolism > Carbohydrate metabolism

Reactions:
- Itaconate <=> Itaconyl-CoA. ATP + Itaconate + CoA <=> ADP + Orthophosphate + Itaconyl-CoA (R02404, EC 6.2.1.5). Catalysed by succinyl-CoA synthetase alpha subunit: sucD (ACSAGD_02920); succinyl-CoA synthetase beta subunit: sucC (ACSAGD_02915).
